Clusters of the STRING functional association network
Organism: Nicotiana tabacum

Homogentisate 1,2-dioxygenase, and 4-hydroxyphenylpyruvate dioxygenase: LOC107764203, LOC107770720, LOC107774621, LOC107777843, LOC107828152, LOC107832751
Glutathione S-transferase Omega/GSH, and Glutathione S-transferases Phi, C-terminal: LOC107761137, LOC107791602, LOC107795177, LOC107830448, LOC107831351
Mixed, incl. Ribosomal protein L24e, and Ribosomal protein L31e: LOC107764287, LOC107771890, LOC107784297, LOC107802737, LOC107805336
Mixed, incl. Glutathione S-transferase, C-terminal domain, and Glycoside hydrolase, family 19: LOC107760638, LOC107761212, LOC107764732, LOC107776507, LOC107777632, LOC107778881, LOC107778884, LOC107779707, LOC107780789, LOC107782575, LOC107782987, LOC107783709, LOC107789975, LOC107794296, LOC107800989, LOC107806905, LOC107807650, LOC107813358, LOC107813571, LOC107816353, LOC107821088, LOC107823096, LOC107823913, LOC107825547, LOC107830975, LOC107831562, LOC107831831
Mixed, incl. Glutathione S-transferase, C-terminal domain, and Squamosa promoter-binding protein: LOC107764732, LOC107776507, LOC107777632, LOC107778884, LOC107779707, LOC107780789, LOC107782575, LOC107783709, LOC107807650, LOC107813571, LOC107821088, LOC107823913, LOC107830975, LOC107831562, LOC107831831
Toxin catabolic process, and Glutathione S-transferase, C-terminal domain: LOC107777632, LOC107780789, LOC107807650, LOC107821088, LOC107823913
Glutathione S-transferase, C-terminal domain, and Glycosyl hydrolase family 1: LOC107776507, LOC107778884, LOC107783709, LOC107830975, LOC107831562, LOC107831831
Mixed, incl. Chitin-binding, and Toxin catabolic process: LOC107760638, LOC107778881, LOC107782987, LOC107789975, LOC107794296, LOC107800989, LOC107806905, LOC107816353, LOC107823096, LOC107825547
Chitin binding domain, and Alpha/beta hydrolase fold-3: LOC107794296, LOC107800989, LOC107806905, LOC107816353, LOC107825547
Plant transposon protein, and No apical meristem-associated C-terminal domain: LOC107772916, LOC107772716, LOC107774364, LOC107792984, LOC107808721, LOC107814133
Steroid biosynthesis: CAS1, LOC107761131, LOC107762070, LOC107762202, LOC107762781, LOC107763191, LOC107767221, LOC107768926, LOC107769866, LOC107770515, LOC107771601, LOC107771747, LOC107772103, LOC107776645, LOC107776792, LOC107779000, LOC107780439, LOC107784901, LOC107785877, LOC107786596, LOC107788284, LOC107790238, LOC107791166, LOC107791205, LOC107791556, LOC107792080, LOC107795088, LOC107795373, LOC107795770, LOC107795958, LOC107797131, LOC107798822, LOC107799992, LOC107800100, LOC107801501, LOC107802648, LOC107803664, LOC107804056, LOC107806219, LOC107809242, LOC107810836, LOC107810865, LOC107813194, LOC107814161, LOC107817215, LOC107818175, LOC107818919, LOC107819140, LOC107821041, LOC107821329, LOC107822584, LOC107824218, LOC107825894, LOC107826198, LOC107828110, LOC107828762, LOC107831617, CYP51, SC5D_TOBAC
Steroid biosynthesis, and Oxidosqualene cyclase activity: CAS1, LOC107761131, LOC107762070, LOC107762202, LOC107762781, LOC107763191, LOC107767221, LOC107768926, LOC107769866, LOC107770515, LOC107771601, LOC107771747, LOC107772103, LOC107776645, LOC107776792, LOC107779000, LOC107780439, LOC107785877, LOC107786596, LOC107788284, LOC107790238, LOC107791166, LOC107791205, LOC107791556, LOC107792080, LOC107795088, LOC107795373, LOC107795770, LOC107795958, LOC107797131, LOC107798822, LOC107799992, LOC107801501, LOC107802648, LOC107804056, LOC107806219, LOC107809242, LOC107810836, LOC107810865, LOC107813194, LOC107814161, LOC107817215, LOC107818919, LOC107819140, LOC107821041, LOC107822584, LOC107824218, LOC107825894, LOC107826198, LOC107828110, LOC107828762, LOC107831617, CYP51, SC5D_TOBAC
Mixed, incl. Cholesterol biosynthesis via desmosterol, and Sterol reductase, conserved site: CAS1, LOC107763191, LOC107767221, LOC107768926, LOC107769866, LOC107772103, LOC107776645, LOC107776792, LOC107779000, LOC107785877, LOC107788284, LOC107790238, LOC107791205, LOC107792080, LOC107795770, LOC107795958, LOC107801501, LOC107806219, LOC107810836, LOC107813194, LOC107817215, LOC107825894, LOC107828110, CYP51, SC5D_TOBAC
Cholesterol biosynthesis via desmosterol, and Sterol reductase, conserved site: LOC107763191, LOC107767221, LOC107768926, LOC107769866, LOC107776645, LOC107776792, LOC107779000, LOC107785877, LOC107788284, LOC107790238, LOC107792080, LOC107795770, LOC107795958, LOC107801501, LOC107810836, LOC107817215, LOC107828110, CYP51, SC5D_TOBAC
Cholesterol biosynthesis via desmosterol, and Sterol reductase, conserved site: LOC107768926, LOC107776645, LOC107776792, LOC107779000, LOC107785877, LOC107788284, LOC107792080, LOC107795770, LOC107795958, LOC107801501, CYP51
Endogenous sterols, and delta14-sterol reductase activity: LOC107776645, LOC107779000, LOC107785877, LOC107792080, LOC107795958, CYP51
Mixed, incl. Erg28, and Sterol delta7 reductase activity: LOC107763191, LOC107767221, LOC107769866, LOC107817215, LOC107828110
Mixed, incl. Squalene epoxidase, and Squalene cyclase: LOC107761131, LOC107762070, LOC107762202, LOC107762781, LOC107771747, LOC107780439, LOC107786596, LOC107791166, LOC107791556, LOC107795088, LOC107795373, LOC107798822, LOC107799992, LOC107804056, LOC107809242, LOC107810865, LOC107814161, LOC107819140, LOC107821041, LOC107822584, LOC107824218, LOC107826198, LOC107831617
Mixed, incl. Squalene epoxidase, and Oxidosqualene cyclase activity: LOC107761131, LOC107762202, LOC107762781, LOC107771747, LOC107780439, LOC107786596, LOC107791556, LOC107795373, LOC107798822, LOC107804056, LOC107809242, LOC107810865, LOC107814161, LOC107822584, LOC107831617
Mixed, incl. Squalene epoxidase, and Terpene synthase, conserved site: LOC107761131, LOC107771747, LOC107791556, LOC107795373, LOC107804056, LOC107809242, LOC107822584
Mixed, incl. Erg28, and C-3 sterol dehydrogenase (C-4 sterol decarboxylase) activity: LOC107762070, LOC107791166, LOC107795088, LOC107819140, LOC107821041, LOC107826198
Isopentenyl diphosphate metabolic process, and Hydroxymethylglutaryl-coenzyme A reductase: LOC107759218, LOC107759723, LOC107760258, LOC107760467, LOC107763449, LOC107765219, LOC107765018, LOC107765472, LOC107766711, LOC107768615, LOC107772124, LOC107772411, LOC107773391, LOC107774746, LOC107776134, LOC107777352, LOC107777497, LOC107777769, LOC107779016, LOC107784273, LOC107788194, LOC107788162, LOC107790348, LOC107791244, LOC107791921, LOC107793526, LOC107795792, LOC107796388, LOC107796407, LOC107798568, LOC107802821, LOC107804113, LOC107805038, LOC107805486, LOC107806551, LOC107808544, LOC107811776, LOC107814766, LOC107815397, LOC107816507, LOC107817230, LOC107818796, LOC107818871, LOC107820860, LOC107821727, LOC107822239, LOC107822567, LOC107826217, LOC107829217, LOC107829822, GGPPS2, CPS2, HMGR1, LOC107827379, HMGRL, ipi2, ipi1
Isopentenyl diphosphate metabolic process, and Hydroxymethylglutaryl-coenzyme A reductase: LOC107759218, LOC107759723, LOC107760258, LOC107763449, LOC107765219, LOC107765018, LOC107765472, LOC107766711, LOC107772124, LOC107772411, LOC107776134, LOC107777352, LOC107777769, LOC107791244, LOC107793526, LOC107795792, LOC107796407, LOC107798568, LOC107802821, LOC107805038, LOC107805486, LOC107806551, LOC107808544, LOC107811776, LOC107815397, LOC107816507, LOC107817230, LOC107821727, LOC107822239, LOC107826217, LOC107829822, GGPPS2, HMGR1, LOC107827379, HMGRL, ipi2, ipi1
Isopentenyl diphosphate biosynthetic process, mevalonate pathway, and Hydroxymethylglutaryl-coenzyme A reductase: LOC107759218, LOC107759723, LOC107765219, LOC107766711, LOC107772124, LOC107772411, LOC107777352, LOC107777769, LOC107791244, LOC107796407, LOC107798568, LOC107802821, LOC107805038, LOC107806551, LOC107811776, LOC107815397, LOC107816507, LOC107817230, LOC107821727, LOC107822239, LOC107826217, LOC107829822, HMGR1, HMGRL
Isopentenyl diphosphate biosynthetic process, mevalonate pathway, and Hydroxymethylglutaryl-coenzyme A reductase: LOC107759218, LOC107759723, LOC107766711, LOC107772411, LOC107777769, LOC107791244, LOC107796407, LOC107805038, LOC107806551, LOC107811776, LOC107815397, LOC107816507, LOC107817230, LOC107821727, LOC107822239, LOC107826217, LOC107829822, HMGR1
Isopentenyl diphosphate biosynthetic process, mevalonate pathway, and Hydroxymethylglutaryl-coenzyme A reductase: LOC107759723, LOC107777769, LOC107791244, LOC107796407, LOC107805038, LOC107806551, LOC107811776, LOC107815397, LOC107821727, LOC107822239, LOC107829822, HMGR1
Isopentenyl diphosphate biosynthetic process, mevalonate pathway: LOC107805038, LOC107811776, LOC107815397, LOC107822239, HMGR1
Isopentenyl diphosphate biosynthetic process, mevalonate pathway: LOC107759723, LOC107777769, LOC107791244, LOC107796407, LOC107829822
Dimethylallyl diphosphate metabolic process, and Isopentenyl phosphate kinase activity: LOC107760258, LOC107763449, LOC107765018, LOC107765472, LOC107776134, LOC107793526, LOC107795792, LOC107805486, LOC107808544, GGPPS2, LOC107827379, ipi2, ipi1
Polyprenyl synthetase, conserved site, and Mvd1, C-terminal: LOC107763449, LOC107776134, LOC107795792, GGPPS2, ipi1
Dimethylallyl diphosphate metabolic process, and Isopentenyl phosphate kinase activity: LOC107760258, LOC107765472, LOC107793526, LOC107805486, LOC107808544, LOC107827379
Isopentenyl diphosphate biosynthetic process, methylerythritol 4-phosphate pathway, and Deoxyxylulose-5-phosphate synthase: LOC107760467, LOC107768615, LOC107773391, LOC107774746, LOC107777497, LOC107779016, LOC107784273, LOC107788194, LOC107790348, LOC107791921, LOC107796388, LOC107804113, LOC107814766, LOC107818871, LOC107820860, LOC107822567, LOC107829217
Isopentenyl diphosphate biosynthetic process, methylerythritol 4-phosphate pathway, and Deoxyxylulose-5-phosphate synthase: LOC107768615, LOC107773391, LOC107774746, LOC107779016, LOC107788194, LOC107790348, LOC107791921, LOC107796388, LOC107814766, LOC107818871, LOC107822567, LOC107829217
Isopentenyl diphosphate biosynthetic process, methylerythritol 4-phosphate pathway: LOC107768615, LOC107779016, LOC107788194, LOC107790348, LOC107791921, LOC107818871, LOC107829217
Sesquiterpenoid and triterpenoid biosynthesis, and Polyprenol biosynthetic process: LOC107775163, LOC107759374, LOC107760995, LOC107761716, LOC107761874, LOC107763506, LOC107765628, LOC107767573, LOC107767572, LOC107770520, LOC107771906, LOC107773055, LOC107774226, LOC107774779, LOC107776412, LOC107779444, LOC107779472, LOC107779968, LOC107780143, LOC107780944, LOC107787471, LOC107788443, LOC107790933, LOC107791177, LOC107792297, LOC107793151, LOC107799555, LOC107799710, LOC107800233, LOC107801757, LOC107803155, LOC107803193, LOC107804825, LOC107805010, LOC107805520, LOC107810503, LOC107811622, LOC107812685, LOC107813695, LOC107814194, LOC107814919, LOC107814918, LOC107815400, LOC107817699, LOC107819330, LOC107819900, LOC107820482, LOC107821449, LOC107821548, LOC107821747, LOC107821723, LOC107822502, LOC107823394, LOC107826870, LOC107826874, LOC107828058, LOC107828192, GGPPS3
Sesquiterpenoid and triterpenoid biosynthesis, and Polyprenyl synthetase: LOC107775163, LOC107759374, LOC107760995, LOC107761716, LOC107761874, LOC107765628, LOC107767573, LOC107767572, LOC107770520, LOC107774226, LOC107776412, LOC107779444, LOC107779472, LOC107779968, LOC107780944, LOC107787471, LOC107788443, LOC107790933, LOC107792297, LOC107793151, LOC107799555, LOC107799710, LOC107800233, LOC107801757, LOC107803155, LOC107803193, LOC107805520, LOC107810503, LOC107812685, LOC107813695, LOC107814194, LOC107817699, LOC107819330, LOC107820482, LOC107821449, LOC107821548, LOC107821723, LOC107822502, LOC107826870, LOC107828058, LOC107828192, GGPPS3
Sesquiterpenoid and triterpenoid biosynthesis, and Polyprenyl synthetase: LOC107775163, LOC107759374, LOC107760995, LOC107761716, LOC107761874, LOC107765628, LOC107767573, LOC107767572, LOC107770520, LOC107774226, LOC107776412, LOC107779444, LOC107779472, LOC107779968, LOC107780944, LOC107787471, LOC107788443, LOC107790933, LOC107792297, LOC107793151, LOC107799555, LOC107799710, LOC107800233, LOC107801757, LOC107803155, LOC107805520, LOC107810503, LOC107813695, LOC107814194, LOC107817699, LOC107819330, LOC107820482, LOC107821548, LOC107821723, LOC107826870, LOC107828192, GGPPS3
Mixed, incl. Farnesyltranstransferase activity, and Polyprenol biosynthetic process: LOC107775163, LOC107759374, LOC107760995, LOC107761716, LOC107761874, LOC107765628, LOC107767573, LOC107767572, LOC107770520, LOC107774226, LOC107776412, LOC107779444, LOC107779968, LOC107780944, LOC107788443, LOC107790933, LOC107792297, LOC107793151, LOC107799555, LOC107799710, LOC107801757, LOC107805520, LOC107810503, LOC107813695, LOC107814194, LOC107817699, LOC107820482, LOC107821548, LOC107821723, LOC107826870, LOC107828192, GGPPS3
Farnesyltranstransferase activity, and Polyprenyl synthetase: LOC107775163, LOC107759374, LOC107760995, LOC107761716, LOC107761874, LOC107765628, LOC107767573, LOC107767572, LOC107770520, LOC107774226, LOC107776412, LOC107779444, LOC107779968, LOC107780944, LOC107788443, LOC107790933, LOC107792297, LOC107799710, LOC107801757, LOC107810503, LOC107813695, LOC107817699, LOC107820482, LOC107821548, LOC107821723, LOC107828192, GGPPS3
Polyprenyl synthetase, and Squalene synthase-like: LOC107775163, LOC107759374, LOC107760995, LOC107761716, LOC107761874, LOC107767573, LOC107767572, LOC107770520, LOC107774226, LOC107776412, LOC107779444, LOC107779968, LOC107780944, LOC107790933, LOC107810503, LOC107813695, LOC107820482, LOC107821548, LOC107821723, GGPPS3
